L-lysine biosynthesis via DAP pathway in Corynebacterium maris DSM 45190

Class: Amino-acid biosynthesis. Proteins placed by automatic annotation (unreviewed entries).

Sub-pathway: (S)-tetrahydrodipicolinate from L-aspartate
Step 1 of 4: aspartate kinase (EC 2.7.2.4). Genes: B841_01445 (S5SRW9)
  L-aspartate + ATP = 4-phospho-L-aspartate + ADP [RHEA:23776]
Step 2 of 4: aspartate-semialdehyde dehydrogenase (EC 1.2.1.11). Genes: asd (B841_01450, S5TGG6)
  L-aspartate 4-semialdehyde + phosphate + NADP(+) = 4-phospho-L-aspartate + NADPH + H(+) [RHEA:24284]
Step 3 of 4: 4-hydroxy-tetrahydrodipicolinate synthase (EC 4.3.3.7). Genes: dapA (B841_07915, S5TJM3)
  L-aspartate 4-semialdehyde + pyruvate = (2S,4S)-4-hydroxy-2,3,4,5-tetrahydrodipicolinate + H2O + H(+) [RHEA:34171]
Step 4 of 4: 4-hydroxy-tetrahydrodipicolinate reductase (EC 1.17.1.8). Genes: dapB (B841_07925, S5TK13)
  (S)-2,3,4,5-tetrahydrodipicolinate + NAD(+) + H2O = (2S,4S)-4-hydroxy-2,3,4,5-tetrahydrodipicolinate + NADH + H(+) [RHEA:35323]
  (S)-2,3,4,5-tetrahydrodipicolinate + NADP(+) + H2O = (2S,4S)-4-hydroxy-2,3,4,5-tetrahydrodipicolinate + NADPH + H(+) [RHEA:35331]

Sub-pathway: DL-2,6-diaminopimelate from (S)-tetrahydrodipicolinate
Step 1 of 1: diaminopimelate dehydrogenase (EC 1.4.1.16). Genes: B841_11040 (S5T4Y0)
  meso-2,6-diaminopimelate + NADP(+) + H2O = (S)-2-amino-6-oxoheptanedioate + NH4(+) + NADPH + H(+) [RHEA:13561]

Sub-pathway: L-lysine from DL-2,6-diaminopimelate
Step 1 of 1: diaminopimelate decarboxylase (EC 4.1.1.20). Genes: lysA (B841_05605, S5STW5)
  meso-2,6-diaminopimelate + H(+) = L-lysine + CO2 [RHEA:15101]
